AGORA2 Roseburia hominis ERR1022292: Pyrimidine catabolism
Organism: Roseburia hominis ERR1022292
12 reactions and 11 genes.

reaction | equation | compartment | EC | gene rule | PMID
DCMPDA: DCMP Deaminase | dCMP + Water + proton ⇌ dUMP + Ammonium | cytosol | 3.5.4.12 | ERR1022292.contigs.RAST.CDS.5705 or ERR1022292.contigs.RAST.CDS.574 | -
NTD1: 5-Nucleotidase (dUMP) | dUMP + Water → Deoxyuridine + hydrogenphosphate | cytosol | 3.1.3.5, 3.1.3.89 | ERR1022292.contigs.RAST.CDS.3821 | -
DUTPDP: DUTP Diphosphatase | dUTP + Water → dUMP + proton + Diphosphate | cytosol | 3.6.1.-, 3.6.1.23, 3.6.1.9 | ERR1022292.contigs.RAST.CDS.2435 or ERR1022292.contigs.RAST.CDS.1352 | -
NTD3: 5-Nucleotidase (dCMP) | dCMP + Water → Deoxycytidine + hydrogenphosphate | cytosol | 3.1.3.5, 3.1.3.89 | ERR1022292.contigs.RAST.CDS.3821 | -
DCYTD: Deoxycytidine Deaminase | Deoxycytidine + Water + proton → Deoxyuridine + Ammonium | cytosol | 3.5.4.5 | ERR1022292.contigs.RAST.CDS.5165 or ERR1022292.contigs.RAST.CDS.3496 | -
NTD4: 5-Nucleotidase (CMP) | CMP + Water → Cytidine + hydrogenphosphate | cytosol | 3.1.3.5, 3.1.3.91 | ERR1022292.contigs.RAST.CDS.3821 | -
CYTD: Cytidine Deaminase | Cytidine + Water + proton → Ammonium + Uridine | cytosol | 3.5.4.5 | ERR1022292.contigs.RAST.CDS.5165 or ERR1022292.contigs.RAST.CDS.3496 | -
PYNP2r: Pyrimidine-Nucleoside Phosphorylase (Uracil) | hydrogenphosphate + Uridine ⇌ alpha-D-Ribose 1-phosphate + uracil | cytosol | 2.4.2.2, 2.4.2.3 | ERR1022292.contigs.RAST.CDS.5207 or ERR1022292.contigs.RAST.CDS.3288 | -
PYNP1r: pyrimidine nucleoside phosphorylase cytosine | cytosine + alpha-D-Ribose 1-phosphate ⇌ Cytidine + hydrogenphosphate | cytosol | 2.4.2.2 | ERR1022292.contigs.RAST.CDS.3288 or ERR1022292.contigs.RAST.CDS.5207 | -
NTD5: 5-Nucleotidase (dTMP) | dTMP + Water → hydrogenphosphate + Thymidine | cytosol | 3.1.3.35, 3.1.3.5, 3.1.3.89 | ERR1022292.contigs.RAST.CDS.3821 | -
UP4GH: P1,P4-Bis(5-nucleosyl)-tetraphosphate nucleotidohydrolase | Water + P1,P4-Bis(5-uridyl) tetraphosphate; UppppU ⇌ 2 proton + UMP + UTP | cytosol | 3.6.1.17 | ERR1022292.contigs.RAST.CDS.3778 or ERR1022292.contigs.RAST.CDS.4421 | -
NTD2: 5-Nucleotidase (UMP) | Water + UMP → hydrogenphosphate + Uridine | cytosol | 3.1.3.5 | ERR1022292.contigs.RAST.CDS.3821 | -

Genes: ERR1022292.contigs.RAST.CDS.5165, ERR1022292.contigs.RAST.CDS.3496, ERR1022292.contigs.RAST.CDS.5705, ERR1022292.contigs.RAST.CDS.574, ERR1022292.contigs.RAST.CDS.2435, ERR1022292.contigs.RAST.CDS.1352, ERR1022292.contigs.RAST.CDS.3821, ERR1022292.contigs.RAST.CDS.3288, ERR1022292.contigs.RAST.CDS.5207, ERR1022292.contigs.RAST.CDS.3778, ERR1022292.contigs.RAST.CDS.4421